Organism: Mesorhizobium sangaii. Proteins placed by automatic annotation (unreviewed entries).

Sub-pathway: L-serine from 3-phospho-D-glycerate
Step 1 of 3: phosphoglycerate dehydrogenase (EC 1.1.1.95). Genes: HNQ71_005244 (A0A841PR58)
  (2R)-3-phosphoglycerate + NAD(+) = 3-phosphooxypyruvate + NADH + H(+) [RHEA:12641]
Step 2 of 3: phosphoserine transaminase (EC 2.6.1.52). Genes: HNQ71_005243 (A0A841PFE1)
  O-phospho-L-serine + 2-oxoglutarate = 3-phosphooxypyruvate + L-glutamate [RHEA:14329]
Step 3 of 3: phosphoserine phosphatase (EC 3.1.3.3). Genes: HNQ71_003106 (A0A841PJT8)
  O-phospho-L-serine + H2O = L-serine + phosphate [RHEA:21208]
  O-phospho-D-serine + H2O = D-serine + phosphate [RHEA:24873]

Pathway: L-serine biosynthesis (amino-acid biosynthesis) in Mesorhizobium sangaii.
